Organism: Kosakonia cowanii JCM 10956 = DSM 18146. Proteins placed by automatic annotation (unreviewed entries).

Member: cellulose synthase (UDP-forming) (EC 2.4.1.12). Genes: BWI95_08835 (A0A807LID5), bcsA (BWI95_08885, A0A807LIE5)
  [(1->4)-beta-D-glucosyl](n) + UDP-alpha-D-glucose = [(1->4)-beta-D-glucosyl](n+1) + UDP + H(+) [RHEA:19929]
Member: diguanylate cyclase (EC 2.7.7.65). Genes: BWI95_19635 (A0A807LIK2)
  2 GTP = 3',3'-c-di-GMP + 2 diphosphate [RHEA:24898]
Other members. Genes: BWI95_08845 (A0A807LBQ0), BWI95_08840 (A0A807LFY7), BWI95_08890 (A0A807LFZ6), BWI95_08900 (A0A807LI97)

Pathway: bacterial cellulose biosynthesis (glycan metabolism) in Kosakonia cowanii JCM 10956 = DSM 18146.
